AGORA2 Hafnia alvei ERR2221402: Phenylalanine metabolism
Organism: Hafnia alvei ERR2221402
12 reactions and 16 genes.
Reactions are grouped by the subsystem they have in other AGORA2 strains.

reaction | equation | compartment | EC | gene rule | PMID
DDPA: 3-deoxy-D-arabino-heptulosonate 7-phosphate synthetase | D-Erythrose 4-phosphate + H2O + Phosphoenolpyruvate → 2-Dehydro-3-deoxy-D-arabino-heptonate 7-phosphate + phosphate | cytoplasm | 4.1.2.15 | unknown genes and (ERR2221402.contigs.RAST.CDS.1198 or ERR2221402.contigs.RAST.CDS.4393 or ERR2221402.contigs.RAST.CDS.3638) | -
DHQS: 3-dehydroquinate synthase | 2-Dehydro-3-deoxy-D-arabino-heptonate 7-phosphate → 3-Dehydroquinate + phosphate | cytoplasm | 4.2.3.4 | ERR2221402.contigs.RAST.CDS.2110 | -
DHQTi: 3-dehydroquinate dehydratase, irreversible | 3-Dehydroquinate → 3-Dehydroshikimate + H2O | cytoplasm | 4.2.1.10 | ERR2221402.contigs.RAST.CDS.2954 | -
SHK3Dr: shikimate dehydrogenase | 3-Dehydroshikimate + H+ + NADPH ⇌ NADP+ + Shikimate | cytoplasm | 1.1.1.25 | ERR2221402.contigs.RAST.CDS.2014 or ERR2221402.contigs.RAST.CDS.4046 | -
SHKK: shikimate kinase | ATP + Shikimate → ADP + H+ + Shikimate 5-phosphate | cytoplasm | 2.7.1.71 | ERR2221402.contigs.RAST.CDS.2111 | -
PSCVT: 3-phosphoshikimate 1-carboxyvinyltransferase | Phosphoenolpyruvate + Shikimate 5-phosphate ⇌ 5-O-(1-Carboxyvinyl)-3-phosphoshikimate + phosphate | cytoplasm | 2.5.1.19 | ERR2221402.contigs.RAST.CDS.1938 | -
CHORS: chorismate synthase | 5-O-(1-Carboxyvinyl)-3-phosphoshikimate → chorismate + phosphate | cytoplasm | 4.2.3.5 | ERR2221402.contigs.RAST.CDS.397 | -
LARGNAT: L-arogenate:2-oxoglutarate aminotransferase | L-Arogenate + Oxaloacetate ⇌ L-aspartate + Prephenate | cytoplasm | 2.6.1.57 | ERR2221402.contigs.RAST.CDS.3010 or ERR2221402.contigs.RAST.CDS.3868 | -
PPNDH: prephenate dehydratase | H+ + Prephenate → CO2 + H2O + keto-phenylpyruvate | cytoplasm | 4.2.1.51 | ERR2221402.contigs.RAST.CDS.1196 | -
PHETA1: Phenylalanine Transaminase | 2-Oxoglutarate + L-phenylalanine ⇌ L-glutamate + keto-phenylpyruvate | cytoplasm | 2.6.1.1, 2.6.1.42, 2.6.1.5, 2.6.1.57, 2.6.1.58, 2.6.1.9 | ERR2221402.contigs.RAST.CDS.3010 or (ERR2221402.contigs.RAST.CDS.1840 and unknown gene) or ERR2221402.contigs.RAST.CDS.3868 | -
r0545: Phenylacetaldehyde:NAD+ Oxidoreductase Phenylalanine Metabolism Styrene Degradation | H2O + NAD+ + phenylacetaldehyde → 2 H+ + NADH + phenylacetate | cytoplasm | 1.2.1.5 | ERR2221402.contigs.RAST.CDS.2812 | -
PACCOAL: Phenylacetate Coenzyme A Ligase | ATP + CoA + phenylacetate → AMP + phenylacetyl-CoA(4-) + Diphosphate | cytoplasm | 6.2.1.30 | ERR2221402.contigs.RAST.CDS.3449 | -